Organism: Citrus clementina
Source: MapMan bin assignment (PLAZA 5.0)

Genes assigned to this bin (10):
LOC18051252, LOC18041563, LOC18043352, LOC18045319, LOC18037301, LOC18039110, Ciclev10027400m.g, LOC18053720, LOC18041991, LOC18036928

MapMan bin: Protein modification > phosphorylation > TKL protein kinase superfamily > protein kinase (LRR-II)
Identifier: 18.4.1.2
Parent bin: Protein modification > phosphorylation > TKL protein kinase superfamily
